A KEGG organism pathway
Organism: Methylacidiphilum kamchatkense (Prokaryotes > Bacteria > Verrucomicrobiota > Methylacidiphilum)
Derived from the reference map by orthology, which does not show that the pathway is active here.

Reactions
- 1-Hydroxymethylnaphthalene => 1-Naphthaldehyde. 1-Hydroxymethylnaphthalene + NAD+ <=> 1-Naphthaldehyde + NADH + H+ (R06917, EC 1.1.1.1). Catalysed by alcohol dehydrogenase, propanol-preferring: kam1_1881, kam1_617.
- (2-Naphthyl)methanol => 2-Naphthaldehyde. (2-Naphthyl)methanol + NAD+ <=> 2-Naphthaldehyde + NADH + H+ (R06927, EC 1.1.1.1). Catalysed by alcohol dehydrogenase, propanol-preferring: kam1_1881, kam1_617.

Compounds on the reference map, across all species
Catechol; Succinyl-CoA; 2,5-Dihydroxybenzoate; Salicylate; Naphthalene; (2-Naphthyl)methanol; 2,3-Dihydroxytoluene; Naphthalene-1,2-diol; 1-Hydroxy-2-naphthoate; cis-1,2-Dihydronaphthalene-1,2-diol; Salicylaldehyde; trans-o-Hydroxybenzylidenepyruvate; 2-Hydroxychromene-2-carboxylate; 4-Methylcatechol; 1-Methylnaphthalene; cis-1,2-Dihydroxy-1,2-dihydro-8-methylnaphthalene; 1,2-Dihydroxy-8-methylnaphthalene; 2-Hydroxy-8-methylchromene-2-carboxylate; 2-Hydroxy-3-methylbenzalpyruvate; 3-Methylsalicylaldehyde; 3-Methylsalicylate; 1-Hydroxymethylnaphthalene; 1-Naphthaldehyde; 1-Naphthoic acid; cis-1,2-Dihydroxy-1,2-dihydro-8-carboxynaphthalene; 1,2-Dihydroxy-8-carboxynaphthalene; 2-Carboxy-2-hydroxy-8-carboxychromene; 2-Hydroxy-3-carboxybenzalpyruvate; 3-Formylsalicylic acid; 2-Hydroxyisophthalic acid; 2-Methylnaphthalene; 2-Naphthaldehyde; 4-Formylsalicylic acid; 2-Naphthoic acid; cis-1,2-Dihydroxy-1,2-dihydro-7-methylnaphthalene; 4-Methylsalicylate; cis-1,2-Dihydroxy-1,2-dihydro-7-hydroxymethylnaphthalene; 1,2-Dihydroxy-7-hydroxymethylnaphthalene; 2-Hydroxy-7-hydroxymethylchromene-2-carboxylate; 2-Hydroxy-4-hydroxymethylbenzalpyruvate; 4-Hydroxymethylsalicylaldehyde; 4-Hydroxymethylsalicylate; 4-Hydroxymethylcatechol; 5,6,7,8-Tetrahydro-2-naphthoic acid; cis-2-Carboxycyclohexyl-acetic acid; Decahydro-2-naphthoic acid; Tetralin; 2-Naphtylmethylsuccinic acid; Naphthyl-2-methyl-succinyl-CoA; Naphthyl-2-methylene-succinyl-CoA; Naphthyl-2-hydroxymethyl-succinyl CoA; Naphthyl-2-oxomethyl-succinyl-CoA; 2-Naphthoyl-CoA; 1,6-Naphthalenedisulfonic acid; 2,6-Naphthalenedisulfonic acid; 1,2-Dihydroxynaphthalene-6-sulfonate; (Z)-4-(2-Hydroxy-5-sulfonatophenyl)-2-oxo-3-butenoate; 5-Sulfosalicylate; 1-Naphthalenesulfonic acid; 2-Naphthalenesulfonic acid

This pathway is Naphthalene degradation - Methylacidiphilum kamchatkense.
KEGG pathway mkc00626
Class: Metabolism > Xenobiotics biodegradation and metabolism

Related pathways
- Tyrosine metabolism
